One subsystem of EMBL GEMs Lactobacillus sharpeae JCM 1186 DSM 20505, a genome-scale metabolic model of Lactobacillus sharpeae JCM 1186 DSM 20505: 61 reactions and 5 genes.
The model file names no subsystems; reactions are grouped by the subsystem or pathway that their identifiers have in BiGG, VMH, KEGG or MetaCyc, so a group may be only a fragment of its pathway.

1. 2-acyl-glycerophospho-ethanolamine acyltransferase (n-C14:1)
   2-Acyl-sn-glycero-3-phosphoethanolamine (n-C14:1) + ATP + Tetradecenoate (n-C14:1) => AMP + Phosphatidylethanolamine (ditetradec-7-enoyl, n-C14:1) + Diphosphate  (cytosol)

2. 2-acyl-glycerophospho-ethanolamine acyltransferase (n-C16:1)
   2-Acyl-sn-glycero-3-phosphoethanolamine (n-C16:1) + ATP + Hexadecenoate (n-C16:1) => AMP + Phosphatidylethanolamine (dihexadec-9enoyl, n-C16:1) + Diphosphate  (cytosol)

3. Acyl-(acyl carrier protein):phosphate acyltransferase (C14:0)
   H+ + Myristoyl-ACP (n-C14:0ACP) + Phosphate => Acyl carrier protein + Tetradecanoyl-phosphate (n-C14:0)  (cytosol)
   Genes: WP_054677476.1

4. Acyl-phosphate:glycerol-3-phosphate acyltransferase (C14:0)
   Glycerol 3-phosphate + Tetradecanoyl-phosphate (n-C14:0) => 1-tetradecanoyl-sn-glycerol 3-phosphate + H+ + Phosphate  (cytosol)
   Genes: WP_054676132.1

5. 1-tetradecanoyl-sn-glycerol 3-phosphate O-acyltransferase (n-C14:0), EC 2.3.1.51
   1-tetradecanoyl-sn-glycerol 3-phosphate + Myristoyl-ACP (n-C14:0ACP) => Acyl carrier protein + 1,2-ditetradecanoyl-sn-glycerol 3-phosphate  (cytosol)

6. CDP-diacylglycerol synthetase (n-C14:0), EC 2.7.7.41
   CTP + H+ + 1,2-ditetradecanoyl-sn-glycerol 3-phosphate => CDP-1,2-ditetradecanoylglycerol + Diphosphate  (cytosol)
   Genes: WP_054677198.1

7. Phosphatidylglycerol synthase (n-C14:0)
   CDP-1,2-ditetradecanoylglycerol + Glycerol 3-phosphate => CMP + H+ + Phosphatidylglycerophosphate (ditetradecanoyl, n-C14:0)  (cytosol)

8. Acyl-(acyl carrier protein):phosphate acyltransferase (C16:0)
   H+ + Palmitoyl-ACP (n-C16:0ACP) + Phosphate => Acyl carrier protein + Hexadecanoyl-phosphate (n-C16:0)  (cytosol)
   Genes: WP_054677476.1

9. Acyl-phosphate:glycerol-3-phosphate acyltransferase (C16:0)
   Glycerol 3-phosphate + Hexadecanoyl-phosphate (n-C16:0) => 1-hexadecanoyl-sn-glycerol 3-phosphate + H+ + Phosphate  (cytosol)
   Genes: WP_054676132.1

10. 1-hexadecanoyl-sn-glycerol 3-phosphate O-acyltransferase (n-C16:0), EC 2.3.1.51
   1-hexadecanoyl-sn-glycerol 3-phosphate + Palmitoyl-ACP (n-C16:0ACP) => Acyl carrier protein + 1,2-dihexadecanoyl-sn-glycerol 3-phosphate  (cytosol)

11. CDP-diacylglycerol synthetase (n-C16:0), EC 2.7.7.41
   CTP + H+ + 1,2-dihexadecanoyl-sn-glycerol 3-phosphate => CDP-1,2-dihexadecanoylglycerol + Diphosphate  (cytosol)
   Genes: WP_054677198.1

12. Phosphatidylglycerol synthase (n-C16:0), EC 2.7.8.5
   CDP-1,2-dihexadecanoylglycerol + Glycerol 3-phosphate => CMP + H+ + Phosphatidylglycerophosphate (dihexadecanoyl, n-C16:0)  (cytosol)

13. Acyl-(acyl carrier protein):phosphate acyltransferase (C18:1)
   H+ + Cis-octadec-11-enoyl-[acyl-carrier protein] (n-C18:1) + Phosphate => Acyl carrier protein + Octadecanoyl-phosphate (n-C18:1)  (cytosol)
   Genes: WP_054677476.1

14. Acyl-phosphate:glycerol-3-phosphate acyltransferase (C18:1)
   Glycerol 3-phosphate + Octadecanoyl-phosphate (n-C18:1) => 1-octadec-11-enoyl-sn-glycerol 3-phosphate + H+ + Phosphate  (cytosol)
   Genes: WP_054676132.1

15. 1-octadec-7-enoyl-sn-glycerol 3-phosphate O-acyltransferase (n-C18:1), EC 2.3.1.51
   1-octadec-11-enoyl-sn-glycerol 3-phosphate + Cis-octadec-11-enoyl-[acyl-carrier protein] (n-C18:1) => Acyl carrier protein + 1,2-dioctadec-11-enoyl-sn-glycerol 3-phosphate  (cytosol)

16. CDP-diacylglycerol synthetase (n-C18:1), EC 2.7.7.41
   CTP + H+ + 1,2-dioctadec-11-enoyl-sn-glycerol 3-phosphate => CDP-1,2-dioctadec-11-enoylglycerol + Diphosphate  (cytosol)
   Genes: WP_054677198.1

17. Phosphatidylglycerol synthase (n-C18:1), EC 2.7.8.5
   CDP-1,2-dioctadec-11-enoylglycerol + Glycerol 3-phosphate => CMP + H+ + Phosphatidylglycerophosphate (dioctadec-11-enoyl, n-C18:1)  (cytosol)

18. Lysophospholipase L2 (2-acylglycerophosphotidate, n-C12:0), EC 3.1.1.5
   2-dodecanoyl-sn-glycerol 3-phosphate + H2O => Dodecanoate (n-C12:0) + Glycerol 3-phosphate + 2 H+  (cytosol)

19. 2-acyl-glycerophospho-ethanolamine acyltransferase (n-C12:0)
   2-Acyl-sn-glycero-3-phosphoethanolamine (n-C12:0) + ATP + Dodecanoate (n-C12:0) => AMP + Phosphatidylethanolamine (didodecanoyl, n-C12:0) + Diphosphate  (cytosol)

20. Glycerol-3-phosphate acyltransferase (C12:0), EC 2.3.1.15
   Dodecanoyl-ACP (n-C12:0ACP) + Glycerol 3-phosphate => 1-dodecanoyl-sn-glycerol 3-phosphate + Acyl carrier protein  (cytosol)
   Genes: WP_054677476.1

21. 1-tetradecanoyl-sn-glycerol 3-phosphate O-acyltransferase (n-C12:0), EC 2.3.1.51
   1-dodecanoyl-sn-glycerol 3-phosphate + Dodecanoyl-ACP (n-C12:0ACP) => Acyl carrier protein + 1,2-didodecanoyl-sn-glycerol 3-phosphate  (cytosol)

22. CDP-diacylglycerol synthetase (n-C12:0), EC 2.7.7.41
   CTP + H+ + 1,2-didodecanoyl-sn-glycerol 3-phosphate => CDP-1,2-didodecanoylglycerol + Diphosphate  (cytosol)
   Genes: WP_054677198.1

23. CDP-Diacylglycerol pyrophostatase (n-C12:0), EC 3.6.1.26
   CDP-1,2-didodecanoylglycerol + H2O => CMP + 2 H+ + 1,2-didodecanoyl-sn-glycerol 3-phosphate  (cytosol)

24. Glycerol-3-phosphate acyltransferase (C14:0), EC 2.3.1.15
   Glycerol 3-phosphate + Myristoyl-ACP (n-C14:0ACP) => 1-tetradecanoyl-sn-glycerol 3-phosphate + Acyl carrier protein  (cytosol)
   Genes: WP_054677476.1

25. Glycerol-3-phosphate acyltransferase (C16:0), EC 2.3.1.15
   Glycerol 3-phosphate + Palmitoyl-ACP (n-C16:0ACP) => 1-hexadecanoyl-sn-glycerol 3-phosphate + Acyl carrier protein  (cytosol)
   Genes: WP_054676132.1 or WP_054677476.1

26. Glycerol-3-phosphate acyltransferase (C18:0), EC 2.3.1.15
   Glycerol 3-phosphate + Octadecanoyl-ACP (n-C18:0ACP) => 1-octadecanoyl-sn-glycerol 3-phosphate + Acyl carrier protein  (cytosol)
   Genes: WP_054676132.1 or WP_054677476.1

27. 1-octadecanoyl-sn-glycerol 3-phosphate O-acyltransferase (n-C18:0), EC 2.3.1.51
   1-octadecanoyl-sn-glycerol 3-phosphate + Octadecanoyl-ACP (n-C18:0ACP) => Acyl carrier protein + 1,2-dioctadecanoyl-sn-glycerol 3-phosphate  (cytosol)

28. CDP-diacylglycerol synthetase (n-C18:0), EC 2.7.7.41
   CTP + H+ + 1,2-dioctadecanoyl-sn-glycerol 3-phosphate => CDP-1,2-dioctadecanoylglycerol + Diphosphate  (cytosol)
   Genes: WP_054677198.1

29. CDP-Diacylglycerol pyrophostatase (n-C18:0), EC 3.6.1.26
   CDP-1,2-dioctadecanoylglycerol + H2O => CMP + 2 H+ + 1,2-dioctadecanoyl-sn-glycerol 3-phosphate  (cytosol)

30. Glycerol-3-phosphate acyltransferase (C18:1), EC 2.3.1.15
   Glycerol 3-phosphate + Cis-octadec-11-enoyl-[acyl-carrier protein] (n-C18:1) => 1-octadec-11-enoyl-sn-glycerol 3-phosphate + Acyl carrier protein  (cytosol)
   Genes: WP_054676132.1 or WP_054677476.1

31. Glycerol-3-phosphate dehydrogenase (NAD), EC 1.1.1.94
   Glycerol 3-phosphate + NAD+ <=> Dihydroxyacetone phosphate + H+ + NADH  (cytosol)
   Genes: WP_056975271.1

32. Lysophospholipase L2 (2-acylglycerophosphotidate, n-C14:0), EC 3.1.1.5
   2-tetradecanoyl-sn-glycerol 3-phosphate + H2O => Glycerol 3-phosphate + 2 H+ + Tetradecanoate (n-C14:0)  (cytosol)

33. 2-acyl-glycerophospho-ethanolamine acyltransferase (n-C14:0)
   2-Acyl-sn-glycero-3-phosphoethanolamine (n-C14:0) + ATP + Tetradecanoate (n-C14:0) => AMP + Phosphatidylethanolamine (ditetradecanoyl, n-C14:0) + Diphosphate  (cytosol)

34. Lysophospholipase L2 (2-acylglycerophosphotidate, n-C16:0), EC 3.1.1.5
   2-hexadecanoyl-sn-glycerol 3-phosphate + H2O => Glycerol 3-phosphate + 2 H+ + Hexadecanoate (n-C16:0)  (cytosol)

35. 2-acyl-glycerophospho-ethanolamine acyltransferase (n-C16:0), EC 2.3.1.40
   2-Acyl-sn-glycero-3-phosphoethanolamine (n-C16:0) + ATP + Hexadecanoate (n-C16:0) => AMP + Phosphatidylethanolamine (dihexadecanoyl, n-C16:0) + Diphosphate  (cytosol)

36. 2-acyl-glycerophospho-glycerol acyltransferase (n-C16:0)
   2-Acyl-sn-glycero-3-phosphoglycerol (n-C16:0) + ATP + Hexadecanoate (n-C16:0) => AMP + Phosphatidylglycerol (dihexadecanoyl, n-C16:0) + Diphosphate  (cytosol)

37. Lysophospholipase L2 (2-acylglycerophosphotidate, n-C18:0), EC 3.1.1.5
   2-octadecanoyl-sn-glycerol 3-phosphate + H2O => Glycerol 3-phosphate + 2 H+ + Octadecanoate (n-C18:0)  (cytosol)

38. 2-acyl-glycerophospho-ethanolamine acyltransferase (n-C18:0), EC 2.3.1.40
   2-Acyl-sn-glycero-3-phosphoethanolamine (n-C18:0) + ATP + Octadecanoate (n-C18:0) => AMP + Phosphatidylethanolamine (dioctadecanoyl, n-C18:0) + Diphosphate  (cytosol)

39. Lysophospholipase L2 (2-acylglycerophosphotidate, n-C18:1)
   2-octadec-11-enoyl-sn-glycerol 3-phosphate + H2O => Glycerol 3-phosphate + 2 H+ + Octadecenoate (n-C18:1)  (cytosol)

40. Lysophospholipase L2 (2-acylglycerophosphoglycerol, n-C14:0)
   2-Acyl-sn-glycero-3-phosphoglycerol (n-C14:0) + H2O => Glycerophosphoglycerol + H+ + Tetradecanoate (n-C14:0)  (cytosol)

41. Glycerophosphodiester phosphodiesterase (Glycerophosphoglycerol), EC 3.1.4.46
   Glycerophosphoglycerol + H2O => Glycerol + Glycerol 3-phosphate + H+  (cytosol)
   Genes: WP_082620476.1

42. Lysophospholipase L2 (2-acylglycerophosphoglycerol, n-C16:0)
   2-Acyl-sn-glycero-3-phosphoglycerol (n-C16:0) + H2O => Glycerophosphoglycerol + H+ + Hexadecanoate (n-C16:0)  (cytosol)

43. Lysophospholipase L2 (2-acylglycerophosphoglycerol, n-C18:1)
   2-Acyl-sn-glycero-3-phosphoglycerol (n-C18:1) + H2O => Glycerophosphoglycerol + H+ + Octadecenoate (n-C18:1)  (cytosol)

44. Phosphatidylglycerol phosphate phosphatase (periplasm, n-C14:0)
   H2O + Phosphatidylglycerophosphate (ditetradecanoyl, n-C14:0) => Phosphatidylglycerol (ditetradecanoyl, n-C14:0) + Phosphate  (periplasm)

45. Phospholipase A1 (phosphatidylglycerol, n-C14:0) (periplasm)
   H2O + Phosphatidylglycerol (ditetradecanoyl, n-C14:0) => 2-Acyl-sn-glycero-3-phosphoglycerol (n-C14:0) + H+ + Tetradecanoate (n-C14:0)  (periplasm)

46. Phosphatidylglycerol phosphate phosphatase (periplasm, n-C16:0), EC 3.1.3.27
   H2O + Phosphatidylglycerophosphate (dihexadecanoyl, n-C16:0) => Phosphatidylglycerol (dihexadecanoyl, n-C16:0) + Phosphate  (periplasm)

47. Phospholipase A1 (phosphatidylglycerol, n-C16:0) (periplasm)
   H2O + Phosphatidylglycerol (dihexadecanoyl, n-C16:0) => 2-Acyl-sn-glycero-3-phosphoglycerol (n-C16:0) + H+ + Hexadecanoate (n-C16:0)  (periplasm)

48. Phosphatidylglycerol phosphate phosphatase (periplasm, n-C18:1), EC 3.1.3.27
   H2O + Phosphatidylglycerophosphate (dioctadec-11-enoyl, n-C18:1) => Phosphatidylglycerol (dioctadec-11-enoyl, n-C18:1) + Phosphate  (periplasm)

49. Phospholipase A1 (phosphatidylglycerol, n-C18:1) (periplasm)
   H2O + Phosphatidylglycerol (dioctadec-11-enoyl, n-C18:1) => 2-Acyl-sn-glycero-3-phosphoglycerol (n-C18:1) + H+ + Octadecenoate (n-C18:1)  (periplasm)

50. Phospholipase A1 (phosphatidate, n-C12:0) (periplasm), EC 3.1.1.32
   H2O + 1,2-didodecanoyl-sn-glycerol 3-phosphate => 2-dodecanoyl-sn-glycerol 3-phosphate + Dodecanoate (n-C12:0)  (periplasm)

51. Phospholipase A1 (phosphatidate, n-C14:0) (periplasm), EC 3.1.1.32
   H2O + 1,2-ditetradecanoyl-sn-glycerol 3-phosphate => 2-tetradecanoyl-sn-glycerol 3-phosphate + Tetradecanoate (n-C14:0)  (periplasm)

52. Phospholipase A1 (phosphatidate, n-C16:0) (periplasm), EC 3.1.1.32
   H2O + 1,2-dihexadecanoyl-sn-glycerol 3-phosphate => 2-hexadecanoyl-sn-glycerol 3-phosphate + Hexadecanoate (n-C16:0)  (periplasm)

53. Phospholipase A1 (phosphatidate, n-C18:0) (periplasm), EC 3.1.1.32
   H2O + 1,2-dioctadecanoyl-sn-glycerol 3-phosphate => 2-octadecanoyl-sn-glycerol 3-phosphate + Octadecanoate (n-C18:0)  (periplasm)

54. Phospholipase A1 (phosphatidate, n-C18:1) (periplasm)
   H2O + 1,2-dioctadec-11-enoyl-sn-glycerol 3-phosphate => 2-octadec-11-enoyl-sn-glycerol 3-phosphate + Octadecenoate (n-C18:1)  (periplasm)

55. Phospholipase A1 (phosphatidylethanolamine, n-C12:0) (periplasm)
   H2O + Phosphatidylethanolamine (didodecanoyl, n-C12:0) => 2-Acyl-sn-glycero-3-phosphoethanolamine (n-C12:0) + Dodecanoate (n-C12:0) + H+  (periplasm)

56. Phospholipase A1 (phosphatidylethanolamine, n-C14:0) (periplasm)
   H2O + Phosphatidylethanolamine (ditetradecanoyl, n-C14:0) => 2-Acyl-sn-glycero-3-phosphoethanolamine (n-C14:0) + H+ + Tetradecanoate (n-C14:0)  (periplasm)

57. Phospholipase A1 (phosphatidylethanolamine, n-C14:1) (periplasm)
   H2O + Phosphatidylethanolamine (ditetradec-7-enoyl, n-C14:1) => 2-Acyl-sn-glycero-3-phosphoethanolamine (n-C14:1) + H+ + Tetradecenoate (n-C14:1)  (periplasm)

58. Phospholipase A1 (phosphatidylethanolamine, n-C16:0) (periplasm), EC 3.1.1.32
   H2O + Phosphatidylethanolamine (dihexadecanoyl, n-C16:0) => 2-Acyl-sn-glycero-3-phosphoethanolamine (n-C16:0) + H+ + Hexadecanoate (n-C16:0)  (periplasm)

59. Phospholipase A1 (phosphatidylethanolamine, n-C16:1) (periplasm)
   H2O + Phosphatidylethanolamine (dihexadec-9enoyl, n-C16:1) => 2-Acyl-sn-glycero-3-phosphoethanolamine (n-C16:1) + H+ + Hexadecenoate (n-C16:1)  (periplasm)

60. Phospholipase A1 (phosphatidylethanolamine, n-C18:0) (periplasm), EC 3.1.1.32
   H2O + Phosphatidylethanolamine (dioctadecanoyl, n-C18:0) => 2-Acyl-sn-glycero-3-phosphoethanolamine (n-C18:0) + H+ + Octadecanoate (n-C18:0)  (periplasm)

61. Sulfite reductase
   5 H+ + 3 NADH + Sulfite => 3 H2O + Hydrogen sulfide + 3 NAD+  (cytosol)

Subsystem: Glycerophospholipid metabolism